Exchange and demand reactions in Massilia putida 6NM 7T
Subsystem of EMBL GEMs Massilia putida 6NM 7T, a genome-scale metabolic model of Massilia putida 6NM 7T. It holds 214 reactions.

Boundary reactions, extracellular space, both ways: (S)-Propane-1,2-diol; D-Glucose; H2O; 1,4-alpha-D-glucan; 2',3'-Cyclic AMP; 2',3'-Cyclic CMP; 2',3'-Cyclic GMP; 2',3'-Cyclic UMP; H+; 2-Phosphoglycolate; 3,4-Dihydroxybenzoate; 3,4-Dihydroxy-trans-cinnamate; L-Leucine; 3 Hydroxyphenylacetic acid; 3-Methylbutanoic acid; 3-Oxoadipate; 4-Hydroxybenzoate; Chloride; 5-Dehydro-D-gluconate; Dextrin; L-Arabinose; Acetaldehyde; Acetate; Choline; Phosphate; Inosine; Ammonium; Adenine; 2-Oxoglutarate; L-Malate; D-Alanyl-D-alanine; L-Asparagine; D-Alanine; L-Glutamine; Glycine; L-Arginine; AMP; Cys-Gly; Maltose; Amylose (n=300 repeat units, alpha-1,4-glc); D Arabinose; Fe3+; L-Lysine; Ornithine; L-Aspartate; L-Phenylalanine; Arsenite; Arsenate; Potassium; L-Proline; Cellobiose; Methanol; Alpha Methyl D glucoside; Beta Methylglucoside; Butanesulfonate; Butyrate (n-C4:0); Benzoate; Calcium; 1,5-Diaminopentane; Cellulose (n=4 repeating units); Citrate; Magnesium; Mn2+; Co2+; Zinc; Succinate; Formate; Cold adapted KDO(2)-lipid (A); Oxalate; CMP; CO2; Coniferol; Cu2+; Cu+; Cyanate; O2; L-Glutamate; Diacetyl; DAMP; Decanoate (n-C10:0); DCMP; Deoxycytidine; Dodecanoate (n-C12:0); DGMP; D-Lactate; Celluose (n=500 repeating units, beta-1,4 glc); Phosphoethanolamine KDO(2)-lipid (A); D-Galacturonate; Hexadecanoate (n-C16:0); Hexadecenoate (n-C16:1); Octadecanoate (n-C18:0); Octadecenoate (n-C18:1); Tetradecanoate (n-C14:0); Ethanolamine; Ethanesulfonate; Ethanol; H2; Fe2+; Enterochelin; Formamide; D-Fructose; L-Fucose; Fumarate; Sn-Glycero-3-phosphoethanolamine; D-Galactose; L-Galactonate; D-Galactonate; D Galactarate; D-Galactarate; Galactomannan(n=4 repeat units mannose, alpha-1,4 man); Galactomannan (n=600 repeat units mannose, alpha-1,4 man); Galactomannan(n=6 repeat units mannose, alpha-1,4 man); Reduced glutathione; D-Gluconate; Glucomannan (n=4 repeat units, glc beta-1,4 man); Glucomannan (n=600 repeat units, glc beta-1,4 man); Glucomannan (n=6 repeat units, glc beta-1,4 man); D-Glucarate; D-Glucuronate; Beta-1,3/1,4-glucan (Barley, n=1500, Glc beta1->3,4 Glc); Beta-1,3/1,4-glucan (Barley, n=6, Glc beta1->3,4 Glc); Beta-1,3/1,4-glucan (Barley, n=4, Glc beta1->3,4 Glc); Glycine betaine; (R)-Glycerate; Glycolate; Glycogen (n=1500 repeat units) (glc alpha 1,4/6 glc); Glycerol; 4-Amino-4-deoxy-L-arabinose modified core oligosaccharide lipid A (G. metallireducens, variant 1); GMP; Guanosine; Oxidized glutathione; Hydrogen peroxide; Guanine; Hydrogen sulfide; 3-hydroxycinnamic acid; Hexanesulfonate; L-Histidine; 4-Hydroxyphenylacetate; 3-(3-hydroxy-phenyl)propionate; Hypoxanthine; Taurine; Isobutyrate; Isocitrate; L-Idonate; L-Isoleucine; IMP; Myo-Inositol; Isethionic acid; KDO(2)-lipid IV(A); Alpha L Arabinan.
Boundary reactions, extracellular space, both ways: Lactose; L-Cysteate; L-Lactate; Laminaribiose; Laminarin (n=30 repeat units, beta -1,3 glc); D-Malate; Maltohexaose; Mannotetraose; Molybdate; Methanesulfonate; NMN; Nitrite; UMP; Nitrate; Nitric oxide; Uridine; Oxaloacetate; Undecaprenyl diphosphate galactose-rhamnose-mannose-abequose-acetyl; Octanoate (n-C8:0); Orotate; Phenylacetic acid; (R)-Pantothenate; Propionate (n-C3:0); L-Prolinylglycine; Putrescine; Pyridoxine; Pyruvate; Sulfate; Urate; L-Tryptophan; L-Tyrosine; L-Valine; Raffinose; Ribitol; D-Ribose; Salmochelin-S4-Fe-III; Salmochelin-S4; D-Sorbitol; Shikimate; Sulfite; Sulfur; Sulfoacetate; Trans 4 Hydroxycinnamate; L-tartrate; Tetrathionate; Toluene; Thiosulfate; Tetradecenoate (n-C14:1); Xanthine; Xanthosine 5'-phosphate; Xylan (12 backbone units, 3 glcur side chain); Xylan (4 backbone units, 1 glcur side chain); Xylan (8 backbone units, 2 glcur side chain); Xylotriose; D-Xylose; Xylobiose.
Boundary reactions, cytosol, leaves the system: 2-Octaprenyl-6-hydroxyphenol; P-Cresol; 4-Hydroxy-benzyl alcohol; 5'-deoxyribose; Bis-molybdopterin guanine dinucleotide; Heme O; Lipoate (protein bound); Siroheme.